Glycerophospholipid metabolism - Colwellia psychrerythraea
KEGG pathway cps00564
Organism: Colwellia psychrerythraea (Prokaryotes > Bacteria > other Gammaproteobacteria > Colwellia)
Derived from the reference map by orthology, which does not show that the pathway is active here.
Class: Metabolism > Lipid metabolism

Phosphatidylethanolamine (PE) biosynthesis, PA => PS => PE (module M00093, complete in this genome)
1. Phosphatidate => CDP-diacylglycerol. CTP + Phosphatidate <=> Diphosphate + CDP-diacylglycerol (R01799, EC 2.7.7.41). Catalysed by phosphatidate cytidylyltransferase: cdsA (CPS_1558).
2. CDP-diacylglycerol => Phosphatidylserine. CDP-diacylglycerol + L-Serine <=> CMP + Phosphatidylserine (R01800, EC 2.7.8.8). Catalysed by CDP-diacylglycerol---serine O-phosphatidyltransferase: pssA (CPS_0926).
3. Phosphatidylserine => Phosphatidylethanolamine. Phosphatidylserine <=> Phosphatidylethanolamine + CO2 (R02055, EC 4.1.1.65). Catalysed by phosphatidylserine decarboxylase: psd (CPS_4381).

Further reactions
* Choline phosphate => CDP-choline. CTP + Choline phosphate <=> Diphosphate + CDP-choline (R01890, EC 2.7.7.15). Catalysed by choline-phosphate cytidylyltransferase: tagD (CPS_4205).
* 1,2-Diacyl-sn-glycerol => Phosphatidate. ATP + 1,2-Diacyl-sn-glycerol <=> ADP + Phosphatidate (R02240, EC 2.7.1.107). Catalysed by diacylglycerol kinase (ATP): dgkA (CPS_2715).
* Phosphatidylcholine => 1-Acyl-sn-glycero-3-phosphocholine. Phosphatidylcholine + H2O <=> 1-Acyl-sn-glycero-3-phosphocholine + Fatty acid (R01315, EC 3.1.1.4). Catalysed by phospholipase A1/A2: pldA (CPS_1960).
* Phosphatidylcholine => 2-Acyl-sn-glycero-3-phosphocholine. Phosphatidylcholine + H2O <=> 2-Acyl-sn-glycero-3-phosphocholine + Fatty acid (R01316, EC 3.1.1.32). Catalysed by phospholipase A1/A2: pldA.
* sn-Glycero-3-phosphocholine => sn-Glycerol 3-phosphate + Choline. sn-Glycero-3-phosphocholine + H2O <=> Choline + sn-Glycerol 3-phosphate (R01030, EC 3.1.4.46). Catalysed by glycerophosphoryl diester phosphodiesterase: CPS_0915.
* sn-Glycerol 3-phosphate <=> Glycerone phosphate. sn-Glycerol 3-phosphate + NAD+ <=> Glycerone phosphate + NADH + H+ (R00842, EC 1.1.1.94). Catalysed by glycerol-3-phosphate dehydrogenase (NAD(P)+): gpsA (CPS_4387).
* 1-Acyl-sn-glycerol 3-phosphate => Phosphatidate. Phosphatidate + CoA <=> 1-Acyl-sn-glycerol 3-phosphate + Acyl-CoA (R02241, EC 2.3.1.51). Catalysed by 1-acyl-sn-glycerol-3-phosphate acyltransferase: plsC (CPS_1016), CPS_4740.
* sn-Glycerol 3-phosphate <=> Glycerone phosphate. sn-Glycerol 3-phosphate + NADP+ <=> Glycerone phosphate + NADPH + H+ (R00844, EC 1.1.1.94). Catalysed by glycerol-3-phosphate dehydrogenase (NAD(P)+): gpsA.
* sn-Glycerol 3-phosphate => 1-Acyl-sn-glycerol 3-phosphate. sn-Glycerol 3-phosphate + Acyl-CoA <=> 1-Acyl-sn-glycerol 3-phosphate + CoA (R00851, EC 2.3.1.15). Catalysed by glycerol-3-phosphate O-acyltransferase: plsB (CPS_0133).
* sn-Glycerol 3-phosphate => 1-Acyl-sn-glycerol 3-phosphate. Acyl phosphate + sn-Glycerol 3-phosphate <=> 1-Acyl-sn-glycerol 3-phosphate + Orthophosphate (R12241, EC 2.3.1.275). Catalysed by acyl phosphate:glycerol-3-phosphate acyltransferase: CPS_4339.
* Phosphatidylserine => 2-Acyl-sn-glycero-3-phosphoserine. Phosphatidylserine + H2O <=> 2-Acyl-sn-glycero-3-phosphoserine + Fatty acid (R04034, EC 3.1.1.32). Catalysed by phospholipase A1/A2: pldA.
* Phosphatidylethanolamine => 1-Acyl-sn-glycero-3-phosphoethanolamine. Phosphatidylethanolamine + H2O <=> 1-Acyl-sn-glycero-3-phosphoethanolamine + Fatty acid (R02053, EC 3.1.1.4). Catalysed by phospholipase A1/A2: pldA.
* sn-Glycero-3-phosphoethanolamine => Ethanolamine + sn-Glycerol 3-phosphate. sn-Glycero-3-phosphoethanolamine + H2O <=> Ethanolamine + sn-Glycerol 3-phosphate (R01470, EC 3.1.4.46). Catalysed by glycerophosphoryl diester phosphodiesterase: CPS_0915.
* Phosphatidylethanolamine => 2-Acyl-sn-glycero-3-phosphoethanolamine. Phosphatidylethanolamine + H2O <=> 2-Acyl-sn-glycero-3-phosphoethanolamine + Fatty acid (R02054, EC 3.1.1.32). Catalysed by phospholipase A1/A2: pldA.
* CDP-diacylglycerol => Phosphatidylglycerophosphate. CDP-diacylglycerol + sn-Glycerol 3-phosphate <=> CMP + Phosphatidylglycerophosphate (R01801, EC 2.7.8.5). Catalysed by CDP-diacylglycerol---glycerol-3-phosphate 3-phosphatidyltransferase: pgsA (CPS_3269).
* Phosphatidylglycerophosphate => Phosphatidylglycerol. Phosphatidylglycerophosphate + H2O <=> Phosphatidylglycerol + Orthophosphate (R02029, EC 3.1.3.27). Catalysed by phosphatidylglycerophosphatase A: pgpA (CPS_1534).
* Phosphatidylglycerol => Cardiolipin. Phosphatidylglycerol + Phosphatidylethanolamine <=> Cardiolipin + Ethanolamine (R11062, EC 2.7.8.-). Catalysed by cardiolipin synthase C: CPS_3039.

Other genes on the map
* pldB (CPS_4384): lysophospholipase L2 [K01048; EC 3.1.1.5]

Modules complete in this genome
* Phosphatidylethanolamine (PE) biosynthesis, PA => PS => PE (M00093)
